Organism: Sequoiadendron giganteum
Source: MapMan bin assignment (PLAZA 5.0)

Genes assigned to this bin (1):
- SEGI_37645

MapMan bin: Protein biosynthesis > ribosome biogenesis > large ribosomal subunit (LSU) > LSU proteome > component RPL38
Identifier: 17.1.2.1.41
Parent bin: Protein biosynthesis > ribosome biogenesis > large ribosomal subunit (LSU) > LSU proteome
